YL32 (AGStecher/OMM12-Resource): L-rhamnose degradation I
Organism: Enterocloster clostridioformis
7 reactions and 5 genes.

1. ATP:L-xylulose 1-phosphotransferase, EC 2.7.1.5
   ATP + L-Lyxulose → H+ + ADP + L-Xylulose 1-phosphate  (cytosol)
   Genes: QQQ99843_1 or QQR01525_1 or QQR03437_1
   MetaNetX MNXR100937

2. L-xylulose 1-phosphate glycolaldehyde-lyase (glycerone-phosphate-forming), EC 4.1.2.19
   L-Xylulose 1-phosphate ⇌ Glycerone-phosphate + Glycolaldehyde  (cytosol)
   Genes: QQQ99846_1
   KEGG R01785; MetaNetX MNXR99462

3. L-Rhamnulose-1-phosphate lactaldehyde-lyase, EC 4.1.2.19
   L-Rhamnulose 1-phosphate ⇌ Glycerone-phosphate + L-Lactaldehyde  (cytosol)
   Genes: QQQ99846_1
   KEGG R02263; MetaNetX MNXR104043

4. L-Rhamnose ketol-isomerase, EC 5.3.1.14
   L-Rhamnose ⇌ L-Rhamnulose  (cytosol)
   Genes: QQQ99845_1
   KEGG R02437; MetaNetX MNXR104038

5. ATP:L-rhamnulose 1-phosphotransferase, EC 2.7.1.5
   ATP + L-Rhamnulose → H+ + ADP + L-Rhamnulose 1-phosphate  (cytosol)
   Genes: QQQ99843_1 or QQR01525_1 or QQR03437_1
   KEGG R03014; MetaNetX MNXR104039

6. L-Rhamnose ketol-isomerase, EC 5.3.1.14
   beta-L-Rhamnose ⇌ L-Rhamnulose  (cytosol)
   Genes: QQQ99845_1

7. L-Rhamnose ketol-isomerase, EC 5.3.1.14
   alpha-L-Rhamnose ⇌ L-Rhamnulose  (cytosol)
   Genes: QQQ99845_1